Organism: Streptococcus cuniculipharyngis. Proteins placed by automatic annotation (unreviewed entries).

Sub-pathway: L-valine from pyruvate
Step 4 of 4: branched-chain-amino-acid transaminase (EC 2.6.1.42). Genes: FRX57_03195 (A0A5C5SDN9)
  L-isoleucine + 2-oxoglutarate = (S)-3-methyl-2-oxopentanoate + L-glutamate [RHEA:24801]
  L-leucine + 2-oxoglutarate = 4-methyl-2-oxopentanoate + L-glutamate [RHEA:18321]
  L-valine + 2-oxoglutarate = 3-methyl-2-oxobutanoate + L-glutamate [RHEA:24813]

Pathway: L-valine biosynthesis (amino-acid biosynthesis) in Streptococcus cuniculipharyngis.
